Organism: Marinifilum flexuosum. Proteins placed by automatic annotation (unreviewed entries).

Sub-pathway: AMP from ADP
Step 1 of 1: adenylate kinase (EC 2.7.4.3). Genes: adk (BXY64_3492, A0A419WT67), adk (BXY64_2485, A0A419X3Q1), adk (BXY64_0584, A0A419X744)
  AMP + ATP = 2 ADP [RHEA:12973]

Sub-pathway: AMP from adenine
Step 1 of 1: adenine phosphoribosyltransferase (EC 2.4.2.7). Genes: apt (BXY64_4066, A0A419WKT6)
  AMP + diphosphate = 5-phospho-alpha-D-ribose 1-diphosphate + adenine [RHEA:16609]

Pathway: AMP biosynthesis via salvage pathway (purine metabolism) in Marinifilum flexuosum.
